Organism: Mycobacterium simiae. Proteins placed by automatic annotation (unreviewed entries).

Other members. Genes: B5M45_13295 (A0A1X0Y598)

Pathway: guanine degradation (purine metabolism) in Mycobacterium simiae.
